Pathway: Homologous recombination - Citrobacter werkmanii
KEGG pathway cwe03440
Organism: Citrobacter werkmanii (Prokaryotes > Bacteria > Enterobacteria > Citrobacter)
Projected from a reference pathway through KEGG orthologs, so not all of it need apply to this organism.
Class: Genetic Information Processing > Replication and repair

Genes
CO701_02750: single-stranded-DNA-specific exonuclease RecJ [K07462; EC 3.1.-.-]
CO701_20335: ssDNA-binding protein [K03111]
CO701_22180: DNA replication/repair protein RecF [K03629]
CO701_05020: DNA repair protein RecO [K03584]
CO701_16335: recombination protein RecR [K06187]
recA (CO701_03955): recombinase RecA [K03553]
CO701_21460: DNA polymerase I [K02335; EC 2.7.7.7]
CO701_12725: Holliday junction branch migration protein RuvA [K03550]
CO701_12720: Holliday junction branch migration DNA helicase RuvB [K03551; EC 5.6.2.4]
CO701_12730: crossover junction endodeoxyribonuclease RuvC [K01159; EC 3.1.21.10]
CO701_22550: ATP-dependent DNA helicase RecG [K03655; EC 5.6.2.4]
CO701_03235: exodeoxyribonuclease V subunit beta [K03582; EC 3.1.11.5]
recC (CO701_03225): exodeoxyribonuclease V subunit gamma [K03583; EC 3.1.11.5]
recD (CO701_03240): exodeoxyribonuclease V subunit alpha [K03581; EC 3.1.11.5]
CO701_17510: DNA polymerase III subunit alpha [K02337; EC 2.7.7.7]
CO701_22175: DNA polymerase III subunit beta [K02338; EC 2.7.7.7]
CO701_16345: DNA polymerase III subunit gamma/tau [K02343; EC 2.7.7.7]
CO701_15575: DNA polymerase III subunit delta [K02340; EC 2.7.7.7]
holB (CO701_13340): DNA polymerase III subunit delta' [K02341; EC 2.7.7.7]
CO701_17355: DNA polymerase III subunit epsilon [K02342; EC 2.7.7.7]
CO701_08240: DNA polymerase III subunit theta [K02345; EC 2.7.7.7]
CO701_19050: DNA polymerase III subunit chi [K02339; EC 2.7.7.7]
CO701_18570: DNA polymerase III subunit psi [K02344; EC 2.7.7.7]
CO701_21010: primosomal protein N' [K04066; EC 5.6.2.4]
CO701_19465: primosomal replication protein N [K02686]
CO701_16370: primosomal replication protein N'' [K04067]
CO701_18635: primosomal protein DnaT [K02317]
